CTP biosynthesis via de novo pathway in Acinetobacter pragensis

Class: Pyrimidine metabolism. Proteins placed by automatic annotation (unreviewed entries).

Sub-pathway: UDP from UMP (UMPK route)
Step 1 of 1: UMP kinase (EC 2.7.4.22). Genes: pyrH (AZH43_05315, A0A151Y5W8)
  UMP + ATP = UDP + ADP [RHEA:24400]

Sub-pathway: CTP from UDP
Step 2 of 2: CTP synthase (glutamine hydrolyzing) (EC 6.3.4.2). Genes: pyrG (AZH43_03805, A0A151XXQ3)
  UTP + L-glutamine + ATP + H2O = CTP + L-glutamate + ADP + phosphate + 2 H(+) [RHEA:26426]
  L-glutamine + H2O = L-glutamate + NH4(+) [RHEA:15889]
  UTP + NH4(+) + ATP = CTP + ADP + phosphate + 2 H(+) [RHEA:16597]
